N-acetylneuraminate metabolism in Microbacterium marinum

Class: Amino-sugar metabolism. Proteins placed by automatic annotation (unreviewed entries).

Member: N-acylneuraminate cytidylyltransferase (EC 2.7.7.43). Genes: BKA24_000263 (A0A7W7BPW2)
  an N-acylneuraminate + CTP = a CMP-N-acyl-beta-neuraminate + diphosphate [RHEA:11344]
